L-valine biosynthesis in Oryza meridionalis

Class: Amino-acid biosynthesis. Proteins placed by automatic annotation (unreviewed entries).

Sub-pathway: L-valine from pyruvate
Step 1 of 4: acetolactate synthase (EC 2.2.1.6). Genes: OMERI02G17830 (A0A0E0CKZ5)
  2 pyruvate + H(+) = (2S)-2-acetolactate + CO2 [RHEA:25249]
Step 2 of 4: ketol-acid reductoisomerase (NADP(+)) (EC 1.1.1.86); ketol-acid reductoisomerase [NAD(P)(+)] (EC 1.1.1.383). Genes: OMERI01G22640 (A0A0E0C5E6)
  (2R)-2,3-dihydroxy-3-methylbutanoate + NADP(+) = (2S)-2-acetolactate + NADPH + H(+) [RHEA:22068]
  (2R,3R)-2,3-dihydroxy-3-methylpentanoate + NADP(+) = (S)-2-ethyl-2-hydroxy-3-oxobutanoate + NADPH + H(+) [RHEA:13493]

Not placed at a step:
Other members. Genes: OMERI01G22640 (A0A0E0C5E8), OMERI02G23080 (A0A0E0CN64), OMERI11G07590 (A0A0E0F4D5)
